Carbohydrate metabolism > ribose metabolism > ribokinase
Petunia axillaris, MapMan bin assignment (PLAZA 5.0)

Identifier: 3.8.1
Parent bin: Carbohydrate metabolism > ribose metabolism

Genes assigned to this bin (1):
- Peaxi162Scf00111g01221
